Protoporphyrin-IX biosynthesis in Novosphingobium kunmingense

Class: Porphyrin-containing compound metabolism. Proteins placed by automatic annotation (unreviewed entries).

Sub-pathway: 5-aminolevulinate from glycine
Step 1 of 1: 5-aminolevulinate synthase (EC 2.3.1.37). Genes: B0I00_0918 (A0A2N0I3E6)
  succinyl-CoA + glycine + H(+) = 5-aminolevulinate + CO2 + CoA [RHEA:12921]

Sub-pathway: coproporphyrinogen-III from 5-aminolevulinate
Step 1 of 4: porphobilinogen synthase (EC 4.2.1.24). Genes: B0I00_2671 (A0A2N0H548)
  2 5-aminolevulinate = porphobilinogen + 2 H2O + H(+) [RHEA:24064]
Step 2 of 4: hydroxymethylbilane synthase (EC 2.5.1.61). Genes: hemC (B0I00_2022, A0A2N0H666)
  4 porphobilinogen + H2O = hydroxymethylbilane + 4 NH4(+) [RHEA:13185]
Step 4 of 4: uroporphyrinogen decarboxylase (EC 4.1.1.37). Genes: hemE (B0I00_2638, A0A2N0H4Z5)
  uroporphyrinogen III + 4 H(+) = coproporphyrinogen III + 4 CO2 [RHEA:19865]

Sub-pathway: protoporphyrinogen-IX from coproporphyrinogen-III (AdoMet route)
Step 1 of 1: coproporphyrinogen dehydrogenase (EC 1.3.98.3). Genes: B0I00_0721 (A0A2N0I2Z3)
  coproporphyrinogen III + 2 S-adenosyl-L-methionine = protoporphyrinogen IX + 2 5'-deoxyadenosine + 2 L-methionine + 2 CO2 [RHEA:15425]

Sub-pathway: protoporphyrin-IX from protoporphyrinogen-IX
Step 1 of 1. Genes: B0I00_2640 (A0A2N0H517)
  protoporphyrinogen IX + 3 A = protoporphyrin IX + 3 AH2 [RHEA:62000]
